72557.38 (emmamglass/ProbioticsAndWomensHealth): Inositol phosphate metabolism
Organism: Achromobacter ruhlandii
3 reactions and 5 genes.
The model file names no subsystems; reactions are grouped by the subsystem or pathway that their identifiers have in BiGG, VMH, KEGG or MetaCyc, so a group may be only a fragment of its pathway.
Identifiers like adt:APT56_00085 are KEGG genes, often of other species, which seem to stand in for this genome's matching genes.

1. 1D-myo-Inositol 4-phosphate phosphohydrolase, EC 3.1.3.25
   Inositol 4-phosphate + H2O → L-Inositol + Phosphate  (cytosol)
   Genes: adt:APT56_00085 or adt:APT56_04465 or rle:RL2621 or axn:AX27061_4424

2. 1D-myo-Inositol 1-phosphate phosphohydrolase, EC 3.1.3.25
   Inositol 1-phosphate + H2O → Phosphate + L-Inositol  (cytosol)
   Genes: adt:APT56_00085 or adt:APT56_04465 or rle:RL2621 or axn:AX27061_4424

3. Myo-Inositol-Hexaphosphate 3-Phosphohydrolase, EC 3.1.3.62, 3.1.3.8
   Phytate + H2O ⇌ Inositol 1,2,4,5,6-pentakisphosphate + Phosphate  (cytosol)
   Genes: obg:Verru16b_01485

Genes: adt:APT56_00085, adt:APT56_04465, rle:RL2621, axn:AX27061_4424, obg:Verru16b_01485